Organism: Utricularia gibba
Source: MapMan bin assignment (PLAZA 5.0)

Genes assigned to this bin (1):
- unitig_8.g3734

MapMan bin: RNA biosynthesis > RNA polymerase II-dependent transcription > transcription termination > R-loop removal > plastidial DNA:RNA hybrid helicase (RHON1)
Identifier: 15.3.6.2.4
Parent bin: RNA biosynthesis > RNA polymerase II-dependent transcription > transcription termination > R-loop removal
